Protein modification > phosphorylation > protein dual-specifity phosphatase families
Micromonas commoda, MapMan bin assignment (PLAZA 5.0)

Identifier: 18.4.27
Parent bin: Protein modification > phosphorylation
Child terms with annotated genes: Protein modification > phosphorylation > protein dual-specifity phosphatase families > MAP-kinase phosphatase (4)

Protein modification > phosphorylation > protein dual-specifity phosphatase families > MAP-kinase phosphatase (4):
MCO16G432 MCO05G714 MCO03G371 MCO14G426
